UDP-alpha-D-glucuronate biosynthesis in Enemella dayhoffiae

Class: Nucleotide-sugar biosynthesis. Proteins placed by automatic annotation (unreviewed entries).

Sub-pathway: UDP-alpha-D-glucuronate from UDP-alpha-D-glucose
Step 1 of 1: UDP-glucose 6-dehydrogenase (EC 1.1.1.22). Genes: CGZ93_15880 (A0A255GQE8)
  UDP-alpha-D-glucose + 2 NAD(+) + H2O = UDP-alpha-D-glucuronate + 2 NADH + 3 H(+) [RHEA:23596]
